Pathway: Cysteine and methionine metabolism - Ferroplasma acidiphilum
KEGG pathway fai00270
Organism: Ferroplasma acidiphilum (Prokaryotes > Archaea > Thermoplasmatota > Ferroplasma)
Projected from a reference pathway through KEGG orthologs, so not all of it need apply to this organism.
Class: Metabolism > Amino acid metabolism

Cysteine and methionine are sulfur-containing amino acids. Cysteine is synthesized from serine through different pathways in different organism groups. In bacteria and plants, cysteine is converted from serine (via acetylserine) by transfer of hydrogen sulfide. In animals, methionine-derived homocysteine is used as sulfur source and its condensation product with serine (cystathionine) is converted to cysteine. Cysteine is metabolized to pyruvate in multiple routes. Methionine is an essential amino acid, which animals cannot synthesize. In bacteria and plants, methionine is synthesized from aspartate. S-Adenosylmethionine (SAM), synthesized from methionine and ATP, is a methyl group donor in many important transfer reactions including DNA methylation for regulation of gene expression. SAM may also be used to regenerate methionine in the methionine salvage pathway.

Methionine biosynthesis, aspartate => homoserine => methionine (module M00017, partly present):
1) L-Aspartate => 4-Phospho-L-aspartate. ATP + L-Aspartate <=> ADP + 4-Phospho-L-aspartate (R00480, EC 2.7.2.4). Catalysed by aspartate kinase: FAD_1132.
2) 4-Phospho-L-aspartate => L-Aspartate 4-semialdehyde. L-Aspartate 4-semialdehyde + Orthophosphate + NADP+ <=> 4-Phospho-L-aspartate + NADPH + H+ (R02291, EC 1.2.1.11). Catalysed by aspartate-semialdehyde dehydrogenase: FAD_1133.
3) L-Aspartate 4-semialdehyde <=> L-Homoserine. L-Homoserine + NAD+ <=> L-Aspartate 4-semialdehyde + NADH + H+ (R01773, EC 1.1.1.3). Catalysed by homoserine dehydrogenase: FAD_0378. Alternatively: L-Homoserine + NADP+ <=> L-Aspartate 4-semialdehyde + NADPH + H+ (R01775, EC 1.1.1.3). Catalysed by homoserine dehydrogenase: FAD_0378.
4) L-Homoserine <=> O-Succinyl-L-homoserine. Reaction R01777. No gene is listed for this step.
5) O-Succinyl-L-homoserine => L-Cystathionine. O-Succinyl-L-homoserine + L-Cysteine <=> L-Cystathionine + Succinate (R03260, EC 2.5.1.48). Catalysed by cystathionine gamma-synthase: FAD_1809, FAD_0279.
6) From the product of step 3: L-Homoserine => O-Phospho-L-homoserine. ATP + L-Homoserine <=> ADP + O-Phospho-L-homoserine (R01771, EC 2.7.1.39). Catalysed by homoserine kinase: FAD_1808.
7) O-Phospho-L-homoserine => L-Cystathionine. Reaction R13363. No gene is listed for this step.
8) L-Cystathionine => L-Homocysteine. Reaction R01286. No gene is listed for this step.
9) L-Homocysteine => L-Methionine. 5-Methyltetrahydropteroyltri-L-glutamate + L-Homocysteine <=> Tetrahydropteroyltri-L-glutamate + L-Methionine (R04405, EC 2.1.1.14). Catalysed by 5-methyltetrahydropteroyltriglutamate--homocysteine methyltransferase: FAD_0273, FAD_0274.

Methionine degradation (module M00035, partly present):
1) L-Methionine => S-Adenosyl-L-methionine. Orthophosphate + Diphosphate + S-Adenosyl-L-methionine <=> ATP + L-Methionine + H2O (R00177, EC 2.5.1.6). Catalysed by S-adenosylmethionine synthetase: FAD_1338.
2) S-Adenosyl-L-methionine => S-Adenosyl-L-homocysteine. Reaction R04858. No gene is listed for this step.
3) S-Adenosyl-L-homocysteine => L-Homocysteine. S-Adenosyl-L-homocysteine + H2O <=> Adenosine + L-Homocysteine (R00192, EC 3.13.2.1). Catalysed by adenosylhomocysteinase: FAD_0437.
4) L-Serine + L-Homocysteine => L-Cystathionine. Reaction R01290. No gene is listed for this step.

Further reactions:
S-Adenosyl-L-methionine => S-Adenosylmethioninamine. S-Adenosyl-L-methionine + H+ <=> S-Adenosylmethioninamine + CO2 (R00178, EC 4.1.1.50). Catalysed by S-adenosylmethionine decarboxylase: FAD_0595.
S-Adenosylmethioninamine => 5'-Methylthioadenosine. S-Adenosylmethioninamine + Putrescine <=> 5'-Methylthioadenosine + Spermidine (R01920, EC 2.5.1.16). Catalysed by spermidine synthase: FAD_0132.
5'-Methylthioadenosine => S-Methyl-5-thio-D-ribose 1-phosphate. 5'-Methylthioadenosine + Orthophosphate <=> Adenine + S-Methyl-5-thio-D-ribose 1-phosphate (R01402, EC 2.4.2.28). Catalysed by 5'-methylthioadenosine phosphorylase: FAD_1363, deoD (FAD_0727).
S-Methyl-5-thio-D-ribose 1-phosphate <=> S-Methyl-5-thio-D-ribulose 1-phosphate (R04420, EC 5.3.1.23). Catalysed by methylthioribose-1-phosphate isomerase: FAD_0210.
O-Acetyl-L-serine + Hydrogen sulfide => L-Cysteine. O-Acetyl-L-serine + Hydrogen sulfide <=> L-Cysteine + Acetate (R00897, EC 2.5.1.47). Catalysed by cysteine synthase: cysK (FAD_0825).
5'-Methylthioadenosine => 5'-S-Methyl-5'-thioinosine. 5'-Methylthioadenosine + H2O <=> 5'-S-Methyl-5'-thioinosine + Ammonia (R09660, EC 3.5.4.31). Catalysed by 5-methylthioadenosine/S-adenosylhomocysteine deaminase: FAD_0223.
L-Aspartate 4-semialdehyde => L-Homocysteine. Hydrogen sulfide + L-Aspartate 4-semialdehyde + 2 Reduced ferredoxin + 2 H+ <=> L-Homocysteine + H2O + 2 Oxidized ferredoxin (R12505, EC 2.8.1.16). Catalysed by L-aspartate semialdehyde sulfurtransferase ferredoxin: FAD_1078.
S-Inosyl-L-homocysteine => S-Adenosyl-L-homocysteine. S-Adenosyl-L-homocysteine + H2O <=> S-Inosyl-L-homocysteine + Ammonia (R00193, EC 3.5.4.28). Catalysed by 5-methylthioadenosine/S-adenosylhomocysteine deaminase: FAD_0223.
O-Acetyl-L-homoserine => L-Homocysteine. O-Acetyl-L-homoserine + Thiosulfate + Thioredoxin + H+ <=> L-Homocysteine + Sulfite + Thioredoxin disulfide + Acetate (R02026). Catalysed by cystathionine gamma-synthase: FAD_1809, FAD_0279.
O-Acetyl-L-homoserine => L-Cystathionine. O-Acetyl-L-homoserine + L-Cysteine <=> L-Cystathionine + Acetate (R03217, EC 2.5.1.48). Catalysed by cystathionine gamma-synthase: FAD_1809, FAD_0279.
O-Succinyl-L-homoserine => 2-Oxobutanoate. O-Succinyl-L-homoserine + H2O <=> 2-Oxobutanoate + Succinate + Ammonia (R00999, EC 2.5.1.48). Catalysed by cystathionine gamma-synthase: FAD_1809, FAD_0279.
O-Succinyl-L-homoserine => L-Homocysteine. O-Succinyl-L-homoserine + Hydrogen sulfide <=> L-Homocysteine + Succinate (R01288, EC 2.5.1.48). Catalysed by cystathionine gamma-synthase: FAD_1809, FAD_0279.
3-Sulfino-L-alanine => 3-Sulfinylpyruvate. 3-Sulfino-L-alanine + 2-Oxoglutarate <=> 3-Sulfinylpyruvate + L-Glutamate (R02619, EC 2.6.1.1). Catalysed by aspartate aminotransferase: FAD_1098.
L-Cysteine <=> Mercaptopyruvate. L-Cysteine + 2-Oxoglutarate <=> Mercaptopyruvate + Glutamate (R00896, EC 2.6.1.1). Catalysed by aspartate aminotransferase: FAD_1098.
L-Cysteate <=> 3-Sulfopyruvate. L-Cysteate + 2-Oxoglutarate <=> 3-Sulfopyruvate + L-Glutamate (R02433, EC 2.6.1.1). Catalysed by aspartate aminotransferase: FAD_1098.
3-Phosphonooxypyruvate <=> 3-Phospho-D-glycerate. 3-Phospho-D-glycerate + NAD+ <=> 3-Phosphonooxypyruvate + NADH + H+ (R01513, EC 1.1.1.95). Catalysed by D-3-phosphoglycerate dehydrogenase / 2-oxoglutarate reductase: FAD_0117.
O-Phospho-L-serine => L-Cysteine. O-Phospho-L-serine + Hydrogen sulfide <=> L-Cysteine + Orthophosphate (R07274, EC 2.5.1.47). Catalysed by cysteine synthase: cysK.
(2R)-3-Sulfolactate <=> 3-Sulfopyruvate. (2R)-3-Sulfolactate + NAD+ <=> 3-Sulfopyruvate + NADH + H+ (R07136, EC 1.1.1.37). Catalysed by malate dehydrogenase: FAD_0718.

Compounds on the reference map, across all species:
S-Adenosyl-L-methionine; S-Adenosyl-L-homocysteine; Pyruvate; L-Alanine; L-Aspartate; Glutathione; Sulfate; L-Serine; L-Methionine; Sulfite; L-Cysteine; 2-Oxobutanoate; L-Homocysteine; 5'-Methylthioadenosine; 3-Phospho-D-glycerate; L-Homoserine; Hydrogen sulfide; Methanethiol; L-Aspartate 4-semialdehyde; L-Cystine; L-Cysteate; 3-Sulfino-L-alanine; D-Cysteine; Mercaptopyruvate; O-Acetyl-L-serine; O-Phospho-L-serine; O-Acetyl-L-homoserine; O-Succinyl-L-homoserine; S-Adenosylmethioninamine; 4-Methylthio-2-oxobutanoic acid; 1-Aminocyclopropane-1-carboxylate; L-Homocystine; Thiocysteine; Dehydroalanine; L-Cystathionine; (S)-2-Aminobutanoate; L-Methionine S-oxide; 4-Phospho-L-aspartate; 5-Methylthio-D-ribose; N-Formylmethionine; 3-Phosphonooxypyruvate; S-Inosyl-L-homocysteine; S-Ribosyl-L-homocysteine; S-Methyl-5-thio-D-ribose 1-phosphate; S-Methyl-5-thio-D-ribulose 1-phosphate; Nicotianamine; Aminoacyl-L-methionine; S-Glutathionyl-L-cysteine; 3-Sulfinylpyruvate; 3-Sulfopyruvate; 3-Mercaptolactate; S-Sulfo-L-cysteine; Ethylene; 3-(Methylthio)propanoate; Sulfur dioxide; 1-Deoxy-D-xylulose 5-phosphate; HSO3-; (S)-3-Sulfolactate; (2R)-3-Sulfolactate; 1,2-Dihydroxy-5-(methylthio)pent-1-en-3-one; 2,3-Diketo-5-methylthiopentyl-1-phosphate; 2-Hydroxy-3-keto-5-methylthiopentenyl-1-phosphate; N-Acyl-L-homoserine lactone; 5'-S-Methyl-5'-thioinosine; gamma-L-Glutamyl-L-2-aminobutyrate; Ophthalmate; S-Methyl-1-thio-D-xylulose 5-phosphate

Related pathways:
Glycolysis / Gluconeogenesis; Alanine, aspartate and glutamate metabolism; Glycine, serine and threonine metabolism; Valine, leucine and isoleucine biosynthesis; Taurine and hypotaurine metabolism; Glutathione metabolism; Pyruvate metabolism; Propanoate metabolism; Pantothenate and CoA biosynthesis; Terpenoid backbone biosynthesis; Sulfur metabolism
